Pathway: Bacterial invasion of epithelial cells - Calonectris borealis (Cory's shearwater)
KEGG pathway cbor05100
Organism: Calonectris borealis (Cory's shearwater) (Eukaryotes > Animals > Birds > other Neoaves)
Derived from the reference map by orthology, which does not show that the pathway is active here.
Only part of this genome's gene assignments is listed here.
Class: Human Diseases > Infectious disease: bacterial

Many pathogenic bacteria can invade phagocytic and non-phagocytic cells and colonize them intracellularly, then become disseminated to other cells. Invasive bacteria induce their own uptake by non-phagocytic host cells (e.g. epithelial cells) using two mechanisms referred to as zipper model and trigger model. Listeria, Staphylococcus, Streptococcus, and Yersinia are examples of bacteria that enter using the zipper model. These bacteria express proteins on their surfaces that interact with cellular receptors, initiating signalling cascades that result in close apposition of the cellular membrane around the entering bacteria. Shigella and Salmonella are the examples of bacteria entering cells using the trigger model. These bacteria use type III secretion systems to inject protein effectors that interact with the actin cytoskeleton.

Interactions and regulation (reference wiring, genes placed by orthology)
* 142087418 [CDH1] activates CTNNB1.
* CTNNB1 is linked to CTNNA2/CTNNA3/CTNNA1 and ARHGAP10 (relation type not given).
* ARHGAP10 activates ACTB/ACTG1/142086875 [ACTB_G1].
* CBL ubiquitinates MET.
* MET phosphorylates GAB1.
* GAB1 activates PIK3R1 group (PIK3R1, PIK3R3, PIK3R2, PIK3CA, PIK3CB, PIK3CD, 142074900 [PIK3R1_2_3]) and CRKL/CRK.
* PIK3R1 group activates CDC42.
* CDC42 activates WASL.
* WASL activates ACTR2 group (ACTR2, ACTR3B, ACTR3, ARPC5, ARPC5L, ARPC4, ARPC3, ARPC1A, ARPC1B, ARPC2).
* ACTR2 group activates ACTB/ACTG1/142086875 [ACTB_G1].
* CRKL/CRK activates DOCK1.
* DOCK1 activates RAC1.
* RAC1 activates WASF1/WASF2.
* WASF1/WASF2 activates ACTR2 group.
* SRC activates CTTN/142077160 [CTTN] and PTK2.
* CTTN/142077160 [CTTN] activates DNM3/DNM1/DNM2.
* PTK2 activates BCAR1.
* BCAR1 phosphorylates PXN.
* PXN activates ACTB/ACTG1/142086875 [ACTB_G1].
* FN1 activates ITGA5/ITGB1.
* ITGA5/ITGB1 activates ILK.
* ILK phosphorylates PXN.
* ARHGEF26 activates RHOG.
* RHOG activates ELMO1/ELMO2/ELMO3.
* ELMO1/ELMO2/ELMO3 activates DOCK1.
* RHOA activates ACTB/ACTG1/142086875 [ACTB_G1].
* VCL activates ACTB/ACTG1/142086875 [ACTB_G1].

Genes
* PIK3CA (142085427): (RefSeq) phosphatidylinositol 4,5-bisphosphate 3-kinase catalytic subunit alpha isoform isoform X1 [K00922; EC 2.7.1.153]
* PIK3CB (142085627): (RefSeq) phosphatidylinositol 4,5-bisphosphate 3-kinase catalytic subunit beta isoform [K00922; EC 2.7.1.153]
* PIK3CD (142092416): (RefSeq) phosphatidylinositol 4,5-bisphosphate 3-kinase catalytic subunit delta isoform isoform X1 [K00922; EC 2.7.1.153]
* DNM3 (142085112): (RefSeq) dynamin-3 [K01528; EC 3.6.5.5]
* DNM1 (142091308): (RefSeq) dynamin-1 isoform X1 [K01528; EC 3.6.5.5]
* CTNNB1 (142079271): catenin beta-1 isoform X1 [K02105]
* 142074900: phosphoinositide-3-kinase regulatory subunit alpha/beta/delta [K02649]
* PIK3R1 (142075568): phosphoinositide-3-kinase regulatory subunit alpha/beta/delta [K02649]
* PIK3R3 (142084829): phosphoinositide-3-kinase regulatory subunit alpha/beta/delta [K02649]
* PIK3R2 (142093845): phosphoinositide-3-kinase regulatory subunit alpha/beta/delta [K02649]
* RAC1 (142089123): ras-related C3 botulinum toxin substrate 1 isoform X1 [K04392]
* CDC42 (142092237): cell division control protein 42 homolog isoform X1 [K04393]
* CRKL (142090271): C-crk adapter molecule crk [K04438]
* CRK (142090614): C-crk adapter molecule crk [K04438]
* RHOA (142086283): transforming protein RhoA isoform X1 [K04513]
* CLTA (142075659): clathrin light chain A [K04644]
* CLTB (142088710): clathrin light chain B [K04645]
* CLTCL1 (142090297): clathrin heavy chain [K04646]
* CLTC (142090487): clathrin heavy chain [K04646]
* CBL (142092661): (RefSeq) E3 ubiquitin-protein ligase CBL isoform X1 [K04707; EC 2.3.2.27]
* MET (142080974): hepatocyte growth factor receptor [K05099; EC 2.7.10.1]
* 142087418: cadherin-1-like [K05689]
* CTNNA2 (142081631): catenin alpha-2 isoform X1 [K05691]
* CTNNA3 (142084109): catenin alpha-3 [K05691]
* CTNNA1 (142088599): catenin alpha-1 isoform X1 [K05691]
* 142086875: actin beta/gamma 1 [K05692]
* ACTB (142089195): actin, cytoplasmic 1 [K05692]
* ACTG1 (142090889): actin, cytoplasmic 2 [K05692]
* VCL (142084516): vinculin isoform X1 [K05700]
* SRC (142089648): proto-oncogene tyrosine-protein kinase Src isoform X1 [K05704; EC 2.7.10.2]
* FN1 (142083792): fibronectin 1 [K05717]
* ITGB1 (142079593): integrin beta-1 isoform X1 [K05719]
* PTK2 (142078499): (RefSeq) focal adhesion kinase 1 isoform X1 [K05725; EC 2.7.10.2]
* BCAR1 (142087005): breast cancer anti-estrogen resistance 1 [K05726]
* WASF2 (142092909): actin-binding protein WASF2 [K05748]
* WASF1 (142081358): actin-binding protein WASF1 [K05753]
* ARPC5 (142085175): actin related protein 2/3 complex, subunit 5 [K05754]
* ARPC5L (142091504): actin related protein 2/3 complex, subunit 5 [K05754]
* ARPC4 (142086166): actin related protein 2/3 complex, subunit 4 [K05755]
* ARPC3 (142090216): actin related protein 2/3 complex, subunit 3 [K05756]
* ARPC1A (142089203): actin related protein 2/3 complex, subunit 1A/1B [K05757]
* ARPC1B (142089204): actin related protein 2/3 complex, subunit 1A/1B [K05757]
* ARPC2 (142083497): actin related protein 2/3 complex, subunit 2 [K05758]
* PXN (142090055): paxillin [K05760]
* 142077160: cortactin [K06106]
* CTTN (142088232): cortactin [K06106]
* ILK (142078048): (RefSeq) scaffold protein ILK isoform X1 [K06272; EC 2.7.11.1]
* CAV1 (142082878): caveolin 1 [K06278]
* SHC1 (142094285): SHC-transforming protein 1 [K06279]
* ITGA5 (142073646): (RefSeq) LOW QUALITY PROTEIN: integrin alpha-5 [K06484]
* RHOG (142078020): Ras homolog gene family, member G [K07863]
* GAB1 (142082179): GRB2-associated-binding protein 1 [K09593]
* ELMO1 (142079238): engulfment and cell motility protein 1 [K12366]
* CAV2 (142082926): caveolin 2 [K12958]
* CAV3 (142085972): caveolin 3 [K12959]
* DOCK1 (142084492): dedicator of cytokinesis protein 1 [K13708]
* MAD2L2 (142092444): mitotic spindle assembly checkpoint protein MAD2B [K13728]
* ARHGAP10 (142082161): Rho GTPase-activating protein 10 [K13736]
* CD2AP (142080085): CD2-associated protein [K13738]
* ARHGEF26 (142085502): Rho guanine nucleotide exchange factor 26 [K13744]
* SEPTIN3 (142086229): septin 3/9/12 [K16938]
* SEPTIN12 (142089383): septin 3/9/12 [K16938]
* SEPTIN9 (142091062): septin 3/9/12 [K16938]
* SEPTIN11 (142082297): septin 6/8/11 [K16939]
* SEPTIN6 (142087759): septin 6/8/11 [K16939]
* SEPTIN8 (142088802): septin 6/8/11 [K16939]
* SEPTIN2 (142085654): septin 2 [K16942]
* 142090321: septin 2 [K16942]
* ACTR2 (142081086): actin-related protein 2 [K17260]
* SHC2 (142094026): SHC-transforming protein 2 [K17447]
* SHC3 (142075971): SHC-transforming protein 3 [K17448]
* SHC4 (142086451): SHC-transforming protein 4 [K17449]
* ACTR3B (142079630): actin-related protein 3 [K18584]
* ACTR3 (142083410): actin-related protein 3 [K18584]
* ELMO2 (142089899): engulfment and cell motility protein 2 [K18985]
* ELMO3 (142087089): engulfment and cell motility protein 3 [K19241]
* DNM2 (142073944): (RefSeq) dynamin-2 isoform X1 [K23484; EC 3.6.5.5]
* WASL (142080774): actin nucleation-promoting factor WASL [K23612]
